7,8-dihydroneopterin triphosphate biosynthesis in Brenneria corticis

Class: Cofactor biosynthesis. Proteins placed by automatic annotation (unreviewed entries).

Sub-pathway: 7,8-dihydroneopterin triphosphate from GTP
Step 1 of 1: GTP cyclohydrolase I (EC 3.5.4.16). Genes: folE (DDT56_07540, A0A2U1U6S7)
  GTP + H2O = 7,8-dihydroneopterin 3'-triphosphate + formate + H(+) [RHEA:17473]
